Malonyl-CoA biosynthesis in Heterobasidion irregulare TC 32-1

Class: Lipid metabolism. Proteins placed by automatic annotation (unreviewed entries).

Sub-pathway: malonyl-CoA from acetyl-CoA
Step 1 of 1: biotin carboxylase (EC 6.3.4.14); acetyl-CoA carboxylase (EC 6.4.1.2). Genes: HETIRDRAFT_460086 (W4JZY5)
  N(6)-biotinyl-L-lysyl-[protein] + hydrogencarbonate + ATP = N(6)-carboxybiotinyl-L-lysyl-[protein] + ADP + phosphate + H(+) [RHEA:13501]
  hydrogencarbonate + acetyl-CoA + ATP = malonyl-CoA + ADP + phosphate + H(+) [RHEA:11308]
